Organism: Streptococcus urinalis 2285-97. Proteins placed by automatic annotation (unreviewed entries).

Sub-pathway: GMP from guanine
Step 1 of 1: hypoxanthine phosphoribosyltransferase (EC 2.4.2.8). Genes: hpt (STRUR_0005, G5KGB0)
  GMP + diphosphate = guanine + 5-phospho-alpha-D-ribose 1-diphosphate [RHEA:25424]
  IMP + diphosphate = hypoxanthine + 5-phospho-alpha-D-ribose 1-diphosphate [RHEA:17973]

Pathway: GMP biosynthesis via salvage pathway (purine metabolism) in Streptococcus urinalis 2285-97.
